Tyrosine, Tryptophan, and Phenylalanine Metabolism in Holospora obtusa F1
Subsystem of EMBL GEMs Holospora obtusa F1, a genome-scale metabolic model of Holospora obtusa F1. It holds 5 reactions and 3 genes.
The model file names no subsystems; reactions are grouped by the subsystem or pathway that their identifiers have in BiGG, VMH, KEGG or MetaCyc, so a group may be only a fragment of its pathway.

1. Chorismate mutase (CHORM), EC 5.4.99.5
   Chorismate → Prephenate  (cytosol)

2. Prephenate dehydratase (PPNDH), EC 4.2.1.91
   H+ + Prephenate → CO2 + H2O + Phenylpyruvate  (cytosol)

3. Phenylalanine transaminase (PHETA1), EC 2.6.1.9
   2-Oxoglutarate + L-Phenylalanine ⇌ L-Glutamate + Phenylpyruvate  (cytosol)
   Genes: WP_021826811.1 or WP_021826887.1 or WP_021827591.1

4. Tyrosine transaminase (TYRTA), EC 2.6.1.1, 2.6.1.5, 2.6.1.57
   2-Oxoglutarate + L-Tyrosine ⇌ 3-(4-Hydroxyphenyl)pyruvate + L-Glutamate  (cytosol)
   Genes: WP_021826887.1 or WP_021827591.1

5. Indole 3 pyruvate decarboxylase (INDPYRD), EC 4.1.1.74
   H+ + Indolepyruvate ⇌ CO2 + Indole 3 acetaldehyde  (cytosol)